A KEGG organism pathway
Organism: Leucoraja erinaceus (little skate) (Eukaryotes > Animals > other Vertebrates > Cartilaginous fishes)
Genes are placed on KEGG's reference pathway by orthology. The organism may not use every step.

[Genes]
  polr1a (129705612): LOW QUALITY PROTEIN: DNA-directed RNA polymerase I subunit RPA1 [K02999; EC 2.7.7.6]
  polr1h (129693492): DNA-directed RNA polymerase I subunit RPA12 [K03000]
  polr1b (129697610): DNA-directed RNA polymerase I subunit RPA2 [K03002; EC 2.7.7.6]
  polr1f (129705920): DNA-directed RNA polymerase I subunit RPA43 [K03004]
  polr1e (129695601): DNA-directed RNA polymerase I subunit RPA49 [K03005]
  polr2a (129694003): LOW QUALITY PROTEIN: DNA-directed RNA polymerase II subunit RPB1 [K03006; EC 2.7.7.6]
  polr2l (129713776): DNA-directed RNA polymerases I, II, and III subunit RPABC5 [K03007]
  polr2j (129710728): DNA-directed RNA polymerase II subunit RPB11-a isoform X1 [K03008]
  polr2k (129696729): DNA-directed RNA polymerases I, II, and III subunit RPABC4 [K03009]
  polr2b (129701448): DNA-directed RNA polymerase II subunit RPB2 [K03010; EC 2.7.7.6]
  polr2c (129705268): DNA-directed RNA polymerase II subunit RPB3 isoform X1 [K03011]
  polr2d (129703484): DNA-directed RNA polymerase II subunit RPB4 isoform X1 [K03012]
  polr2eb (129711307): DNA-directed RNA polymerases I, II, and III subunit RPABC1 [K03013]
  polr2f (129713814): DNA-directed RNA polymerases I, II, and III subunit RPABC2 [K03014]
  polr2g (129715507): DNA-directed RNA polymerase II subunit RPB7 [K03015]
  polr2h (129703622): DNA-directed RNA polymerases I, II, and III subunit RPABC3 [K03016]
  polr2i (129714091): DNA-directed RNA polymerase II subunit RPB9 [K03017]
  polr3a (129712889): DNA-directed RNA polymerase III subunit RPC1 [K03018; EC 2.7.7.6]
  polr3k (129706740): DNA-directed RNA polymerase III subunit RPC11 [K03019]
  polr1d (129702184): DNA-directed RNA polymerases I and III subunit RPAC2 [K03020]
  polr3b (129706294): DNA-directed RNA polymerase III subunit RPC2 isoform X1 [K03021; EC 2.7.7.6]
  polr3h (129713857): DNA-directed RNA polymerase III subunit RPC8 [K03022]
  129715867: DNA-directed RNA polymerase III subunit RPC3 [K03023]
  polr3g (129695909): DNA-directed RNA polymerase III subunit RPC7 [K03024]
  polr3f (129699533): DNA-directed RNA polymerase III subunit RPC6 [K03025]
  polr3d (129713378): DNA-directed RNA polymerase III subunit RPC4 [K03026]
  polr1c (129697491): DNA-directed RNA polymerases I and III subunit RPAC1 [K03027]
  polr3e (129706922): DNA-directed RNA polymerase III subunit RPC5 [K14721]
  polr2m (129712643): protein GRINL1A [K21987]
  crcp (129710829): DNA-directed RNA polymerase III subunit RPC9 [K25304]

Name of this pathway: RNA polymerase - Leucoraja erinaceus (little skate)
KEGG pathway leri03020
Class: Genetic Information Processing > Transcription
